Organism: Cenchrus purpureus
Source: MapMan bin assignment (PLAZA 5.0)

Genes assigned to this bin (5):
GWHGAORA034632, GWHGAORA065122, GWHGAORA034655, GWHGAORA014610, GWHGAORA013678

MapMan bin: Coenzyme metabolism > prenylquinone biosynthesis > plastoquinone biosynthesis > MSBQ-methyltransferase (APG1)
Identifier: 7.8.4.2
Parent bin: Coenzyme metabolism > prenylquinone biosynthesis > plastoquinone biosynthesis
